Organism: Roseivirga misakiensis. Proteins placed by automatic annotation (unreviewed entries).

Other members. Genes: lspA (BFP71_14950, A0A1E5T041), lspA (BFP71_04295, A0A1E5T662)

Pathway: lipoprotein biosynthesis (signal peptide cleavage) (protein modification) in Roseivirga misakiensis.
